A KEGG organism pathway
Organism: Legionella antarctica (Prokaryotes > Bacteria > other Gammaproteobacteria > Legionella)
Genes are placed on KEGG's reference pathway by orthology. The organism may not use every step.
Only part of this genome's gene assignments is listed here.

Reactions:
L-Formylkynurenine => L-Kynurenine. L-Formylkynurenine + H2O <=> Formate + L-Kynurenine (R01959, EC 3.5.1.9). Catalysed by arylformamidase: TUM19329_00420.
L-Kynurenine => 3-Hydroxy-L-kynurenine. L-Kynurenine + Oxygen + NADPH + H+ <=> 3-Hydroxy-L-kynurenine + NADP+ + H2O (R01960, EC 1.14.13.9). Catalysed by kynurenine 3-monooxygenase: kmo (TUM19329_23210).
3-Hydroxyanthranilate => Cinnavalininate. 2 3-Hydroxyanthranilate + 4 Oxygen <=> Cinnavalininate + 2 Superoxide + 2 Hydrogen peroxide + 2 H+ (R02670, EC 1.11.1.21). Catalysed by catalase-peroxidase: katG2 (TUM19329_09710).
(Indol-3-yl)acetamide => Indole-3-acetate. (Indol-3-yl)acetamide + H2O <=> Indole-3-acetate + Ammonia (R03096, EC 3.5.1.4). Catalysed by amidase: gatAX (TUM19329_32250).
Formylanthranilate => Anthranilate. Formylanthranilate + H2O <=> Formate + Anthranilate (R00988, EC 3.5.1.9). Catalysed by arylformamidase: TUM19329_00420.
2-Oxoadipate => Glutaryl-CoA. 2-Oxoadipate + CoA + NAD+ <=> Glutaryl-CoA + CO2 + NADH + H+ (R01933, EC 1.2.1.-). Catalysed by dihydrolipoyl dehydrogenase: lpdA (TUM19329_20500); 2-oxoglutarate dehydrogenase E2 component (dihydrolipoamide succinyltransferase): sucB (TUM19329_31030).
Glutaryl-CoA => Crotonoyl-CoA. Glutaryl-CoA + Electron-transferring flavoprotein <=> Crotonoyl-CoA + Reduced electron-transferring flavoprotein + CO2 (R02488, EC 1.3.8.6). Catalysed by glutaryl-CoA dehydrogenase: gcdH (TUM19329_06570).
Crotonoyl-CoA => (S)-3-Hydroxybutanoyl-CoA. (S)-3-Hydroxybutanoyl-CoA <=> Crotonoyl-CoA + H2O (R03026, EC 4.2.1.17). Catalysed by 3-hydroxyacyl-CoA dehydrogenase / enoyl-CoA hydratase / 3-hydroxybutyryl-CoA epimerase: yfcX (TUM19329_18420).
(S)-3-Hydroxybutanoyl-CoA => Acetoacetyl-CoA. (S)-3-Hydroxybutanoyl-CoA + NAD+ <=> Acetoacetyl-CoA + NADH + H+ (R01975, EC 1.1.1.35). Catalysed by 3-hydroxyacyl-CoA dehydrogenase / enoyl-CoA hydratase / 3-hydroxybutyryl-CoA epimerase: yfcX.
Acetoacetyl-CoA => Acetyl-CoA. 2 Acetyl-CoA <=> CoA + Acetoacetyl-CoA (R00238, EC 2.3.1.9). Catalysed by acetyl-CoA C-acetyltransferase: TUM19329_18410, atoB (TUM19329_25240).
5-Hydroxy-N-formylkynurenine => 5-Hydroxykynurenine. 5-Hydroxy-N-formylkynurenine + H2O <=> 5-Hydroxykynurenine + Formate (R04911, EC 3.5.1.9). Catalysed by arylformamidase: TUM19329_00420.

Name of this pathway: Tryptophan metabolism - Legionella antarctica
KEGG pathway lant00380
Class: Metabolism > Amino acid metabolism
